Exchange and demand reactions in Gloeothece verrucosa PCC 7822
Subsystem of KBase model GCF_000147335.1, a genome-scale metabolic model of Gloeothece verrucosa PCC 7822. It holds 88 reactions.

Boundary reactions, extracellular space, leaves the system: Gly-Gln; Amylotriose; BET; Gly-Cys; L-Aspartate; D-Mannitol; Sulfoacetate; hexanesulfonate; Gly-Met; Taurine; Spermidine; Maltohexaose; L-Cysteate; gly-asp-L; N-Acetyl-D-glucosamine; Gly-Phe; Ornithine; Isethionate; Sorbitol; Hg2+; Sucrose; Maltose; Nitrite; MOPS; Ala-His; Ursin; Cys-Gly; H2S2O3; L-Glutamine; L-Valine; Ala-Gln; Cd2+; BIOT; L-alanylglycine; Ala-Leu; L-Glutamate; GLUM; Pb; Arsenate; CO2; L-Arginine; Gly-Tyr; methanesulfonate; ala-L-asp-L; Gly-Leu; ala-L-glu-L; Nitrate; gly-glu-L; met-L-ala-L; L-Leucine; 4-Hydroxy-benzylalcohol; Arsenite; gly-pro-L; Putrescine; TRHL; L-Proline; ethanesulfonate; Glycine; Salicin; L-Isoleucine; Dulcose; D-Mannose; L-Lactate; HYXN; butanesulfonate; ala-L-Thr-L; gly-asn-L; D-Fructose.
Boundary reactions, extracellular space, both ways: Fe2+; Ca2+; O2; H+; Sulfate; Cl-; Mn2+; fe3; K+; Co2+; Phosphate; Cu2+; Zn2+; Mg; D-Glucose; NH3; Na+; H2O.
Boundary reactions, cytosol, leaves the system: Biomass; glycogen(n-1).